Anthocyanin biosynthesis (delphinidin 3-O-glucoside)

Organism: Salvia hispanica
Source: Plant Reactome R-SHI-1119514; GO: anthocyanin-containing compound metabolic process (GO:0046283)

Inferred computationally, by protein orthology, from the curated rice pathway; names of forms and residue numbers follow that pathway's proteins.

Part of: Secondary metabolism

Steps:

Step 1. leucodelphinidin+O2+alpha-ketoglutarate->delphinidin+H2O+CO2+succinate
Reaction: leucodelphinidin + O2 + 2OG => delphinidin + H2O + CO2 + SUCCA
Location: cytosol
Enzyme or catalyst: g19200, dioxygenase activity
Where:
  leucodelphinidin = flavan-3,3',4,4',5,5',7-heptol
  2OG = 2-oxoglutarate(2-)
  SUCCA = succinate(2-)

Members (1): g19200